# Secondary metabolism > terpenoids > terpene biosynthesis > isopentenyl phosphate kinase

Organism: Dioscorea dumetorum
Source: MapMan bin assignment (PLAZA 5.0)

Genes assigned to this bin (1):
- DDU389G0108

Identifier: 9.1.4.1
Parent bin: Secondary metabolism > terpenoids > terpene biosynthesis
